Cell wall organisation > cellulose
Ceratophyllum demersum, MapMan bin assignment (PLAZA 5.0)

Identifier: 21.1
Parent bin: Cell wall organisation
Child terms with annotated genes: Cell wall organisation > cellulose > cellulose synthase complex (CSC) (46); Cell wall organisation > cellulose > cellulose-hemicellulose network assembly (10); Cell wall organisation > cellulose > cellulose modification (6)

Cell wall organisation > cellulose > cellulose synthase complex (CSC) (46):
CDE02G0527, CDE02G0648, CDE02G1999, CDE02G2196, CDE02G2520, CDE02G3518, CDE03G0054, CDE04G0178, CDE04G0738, CDE04G2958, CDE05G0538, CDE05G1258, CDE05G1359, CDE05G1478, CDE05G1916, CDE06G0113, CDE06G0299, CDE06G0714, CDE06G1899, CDE06G2120, CDE06G2243, CDE06G2410, CDE06G2454, CDE06G2551, CDE07G0124,
CDE07G0663, CDE07G1028, CDE07G1745, CDE07G1887, CDE07G1961, CDE08G0083, CDE08G0254, CDE08G0619, CDE08G0859, CDE08G1279, CDE08G1466, CDE08G1620, CDE09G0864, CDE10G0009, CDE10G0584, CDE10G0669, CDE10G0848, CDE11G0239, CDE11G0341, CDE11G0464, CDE11G0987

Cell wall organisation > cellulose > cellulose-hemicellulose network assembly (10):
- CDE08G0996
- CDE12G0724
- CDE10G0565
- CDE04G2904
- CDE02G2465
- CDE04G0912
- CDE08G1362
- CDE10G0076
- CDE04G0967
- CDE07G0725

Cell wall organisation > cellulose > cellulose modification (6):
CDE02G1709 CDE04G2891 CDE06G0162 CDE05G2373 CDE03G0260 CDE09G1268
